2-deoxy-D-ribose 1-phosphate degradation in Mycobacteroides stephanolepidis

Class: Carbohydrate degradation. Proteins placed by automatic annotation (unreviewed entries).

Sub-pathway: D-glyceraldehyde 3-phosphate and acetaldehyde from 2-deoxy-alpha-D-ribose 1-phosphate
Step 2 of 2: deoxyribose-phosphate aldolase (EC 4.1.2.4). Genes: deoC (MSTE_04251, A0A1Z4F2S1)
  2-deoxy-D-ribose 5-phosphate = D-glyceraldehyde 3-phosphate + acetaldehyde [RHEA:12821]
